CDP-diacylglycerol biosynthesis in Massilia polaris

Class: Phospholipid metabolism. Proteins placed by automatic annotation (unreviewed entries).

Sub-pathway: CDP-diacylglycerol from sn-glycerol 3-phosphate
Step 3 of 3: phosphatidate cytidylyltransferase (EC 2.7.7.41). Genes: HHL21_03080 (A0A848HLG5)
  a 1,2-diacyl-sn-glycero-3-phosphate + CTP + H(+) = a CDP-1,2-diacyl-sn-glycerol + diphosphate [RHEA:16229]
